Trehalose biosynthesis in Aminomonas paucivorans DSM 12260

Class: Glycan biosynthesis. Proteins placed by automatic annotation (unreviewed entries).

Member: trehalose-phosphatase (EC 3.1.3.12). Genes: Apau_0561 (E3D0H5)
  alpha,alpha-trehalose 6-phosphate + H2O = alpha,alpha-trehalose + phosphate [RHEA:23420]
